# Lipid metabolism > phytosterol biosynthesis > plant sterol pathway > sterol delta7 reductase

Organism: Hordeum vulgare
Source: MapMan bin assignment (PLAZA 5.0)

Genes assigned to this bin (1):
- Horvu_MOREX_3H01G650700

Identifier: 5.5.1.6
Parent bin: Lipid metabolism > phytosterol biosynthesis > plant sterol pathway
